L-proline biosynthesis in Butyricimonas faecihominis

Class: Amino-acid biosynthesis. Proteins placed by automatic annotation (unreviewed entries).

Other members. Genes: GGR14_003793 (A0A7W6HZP4)
